Glycolysis / Gluconeogenesis in Saprospira grandis str Lewin
Subsystem of EMBL GEMs Saprospira grandis str Lewin, a genome-scale metabolic model of Saprospira grandis str Lewin. It holds 17 reactions and 19 genes.
The model file names no subsystems; reactions are grouped by the subsystem or pathway that their identifiers have in BiGG, VMH, KEGG or MetaCyc, so a group may be only a fragment of its pathway.

1. Alcohol dehydrogenase (ethanol, NADP) (ALCD2y), EC 1.1.1.1, 1.1.1.184, 1.1.1.2
   Ethanol + Nicotinamide adenine dinucleotide phosphate <-> Acetaldehyde + H+ + Nicotinamide adenine dinucleotide phosphate - reduced  (cytosol)
   Genes: WP_014373728.1 or WP_015691625.1

2. Enolase (ENO), EC 4.2.1.11
   D-Glycerate 2-phosphate <-> H2O + Phosphoenolpyruvate  (cytosol)
   Genes: WP_014373613.1

3. Pyruvate kinase (PYK), EC 2.7.1.40
   ADP + H+ + Phosphoenolpyruvate -> ATP + Pyruvate  (cytosol)
   Genes: WP_015692850.1 or WP_015692866.1

4. Glycine-cleavage complex (GCCc), EC 1.8.1.4
   Nicotinamide adenine dinucleotide + Dihydrolipolprotein -> H+ + Nicotinamide adenine dinucleotide - reduced + Lipoylprotein  (cytosol)
   Genes: WP_015694391.1

5. PEPCK re (PEPCK_re), EC 4.1.1.32
   GTP + Oxaloacetate -> CO2 + GDP + Phosphoenolpyruvate  (cytosol)
   Genes: WP_014373535.1

6. Glucose-6-phosphate isomerase (PGI), EC 5.3.1.9
   D-Glucose 6-phosphate <-> D-Fructose 6-phosphate  (cytosol)

7. Phosphofructokinase (PFK), EC 2.7.1.11
   ATP + D-Fructose 6-phosphate -> ADP + D-Fructose 1,6-bisphosphate + H+  (cytosol)
   Genes: WP_015692330.1

8. Fructose-bisphosphate aldolase (FBA), EC 4.1.2.13
   D-Fructose 1,6-bisphosphate <-> Dihydroxyacetone phosphate + Glyceraldehyde 3-phosphate  (cytosol)
   Genes: WP_041329412.1

9. Triose-phosphate isomerase (TPI), EC 5.3.1.1
   Dihydroxyacetone phosphate <-> Glyceraldehyde 3-phosphate  (cytosol)
   Genes: WP_015693321.1 or WP_015694281.1

10. Glyceraldehyde-3-phosphate dehydrogenase (GAPD), EC 1.2.1.59
   Glyceraldehyde 3-phosphate + Nicotinamide adenine dinucleotide + Phosphate <-> 3-Phospho-D-glyceroyl phosphate + H+ + Nicotinamide adenine dinucleotide - reduced  (cytosol)
   Genes: WP_015691523.1 or WP_015694282.1

11. Glyceraldehyde-3-phosphate dehydrogenase (NAD(P)+) (phosphorylating) (GAPDi_nadp), EC 1.2.1.59
   3-Phospho-D-glyceroyl phosphate + H+ + Nicotinamide adenine dinucleotide phosphate - reduced -> Glyceraldehyde 3-phosphate + Nicotinamide adenine dinucleotide phosphate + Phosphate  (cytosol)
   Genes: WP_015694282.1

12. Phosphoglycerate kinase (PGK), EC 2.7.2.3
   3-Phospho-D-glycerate + ATP <-> 3-Phospho-D-glyceroyl phosphate + ADP  (cytosol)
   Genes: WP_015694281.1

13. Fructose-bisphosphatase (FBP), EC 3.1.3.11
   D-Fructose 1,6-bisphosphate + H2O -> D-Fructose 6-phosphate + Phosphate  (cytosol)
   Genes: WP_015691425.1

14. Phosphoglycerate mutase (PGM), EC 5.4.2.12
   D-Glycerate 2-phosphate <-> 3-Phospho-D-glycerate  (cytosol)
   Genes: WP_015693652.1 or WP_015694029.1 or WP_015694144.1

15. Glycogen phosphorylase (GLCP)
   Glycogen + Phosphate -> D-Glucose 1-phosphate  (cytosol)

16. Glucose-1-phosphate adenylyltransferase (GLGC), EC 2.7.7.27
   ATP + D-Glucose 1-phosphate + H+ -> ADPglucose + Diphosphate  (cytosol)

17. Glycogen synthase (ADPGlc) (GLCS1), EC 2.4.1.21
   ADPglucose -> ADP + Glycogen + H+  (cytosol)
   Genes: WP_015691518.1 or WP_015692638.1

Genes: WP_014373728.1, WP_015691625.1, WP_014373613.1, WP_041329412.1, WP_015691425.1, WP_015691523.1, WP_015694282.1, WP_015694391.1, WP_015691518.1, WP_015692638.1, WP_014373535.1, WP_015692330.1, WP_015694281.1, WP_015693652.1, WP_015694029.1, WP_015694144.1, WP_015692850.1, WP_015692866.1, WP_015693321.1